Pathway: Quorum sensing - Keratinibaculum paraultunense
KEGG pathway kpar02024
Organism: Keratinibaculum paraultunense (Prokaryotes > Bacteria > other Bacillota > Keratinibaculum)
Projected from a reference pathway through KEGG orthologs, so not all of it need apply to this organism.
Class: Cellular Processes > Cellular community - prokaryotes

Quorum sensing (QS) is a regulatory system that allows bacteria to share information about cell density and adjust gene expression accordingly. All QS bacteria produce and release chemical signal molecules called autoinducers (AIs) that increase in concentration as a function of cell density. The most commonly studied AIs belong to one of the following three categories: acylated homoserine lactones, also referred to as AI-1, used by Gram-negative bacteria; peptide signals, used by Gram-positive bacteria; and AI-2, used by both Gram-negative and Gram-positive bacteria. QS can be divided into at least 4 steps: production of AIs by the bacterial cell; release of AIs, either actively or passively, into the surrounding environment; recognition of AIs by specific receptors; and leading to changes in gene regulation once they exceed a threshold concentration. The processes controlled by QS include virulence, competence, conjugation, antibiotic production, motility, sporulation, and biofilm formation.

Genes
  hfq (JL105_05045): RNA chaperone Hfq [K03666]
  JL105_08875: Crp/Fnr family transcriptional regulator [K10914]
  ribD (JL105_01635): bifunctional diaminohydroxyphosphoribosylaminopyrimidine deaminase/5-amino-6-(5-phosphoribosylamino)uracil reductase RibD [K11752; EC 3.5.4.26, 1.1.1.193]
  JL105_00665: peptide ABC transporter substrate-binding protein [K15580]
  JL105_06825: peptide ABC transporter substrate-binding protein [K15580]
  JL105_09025: peptide ABC transporter substrate-binding protein [K15580]
  JL105_09050: peptide ABC transporter substrate-binding protein [K15580]
  JL105_09075: peptide ABC transporter substrate-binding protein [K15580]
  JL105_00670: ABC transporter permease [K15581]
  JL105_09045: ABC transporter permease [K15581]
  JL105_09070: ABC transporter permease [K15581]
  JL105_06820: ABC transporter permease [K15581]
  JL105_00675: ABC transporter permease [K15582]
  JL105_09040: ABC transporter permease [K15582]
  JL105_09065: ABC transporter permease [K15582]
  JL105_06815: ABC transporter permease [K15582]
  JL105_06810: ABC transporter ATP-binding protein [K15583]
  JL105_09035: ABC transporter ATP-binding protein [K15583]
  JL105_09060: ABC transporter ATP-binding protein [K15583]
  JL105_00680: ATP-binding cassette domain-containing protein [K10823]
  JL105_06805: ATP-binding cassette domain-containing protein [K10823]
  JL105_09030: ABC transporter ATP-binding protein [K10823]
  JL105_09055: ABC transporter ATP-binding protein [K10823]
  JL105_08770: hypothetical protein [K02035]
  JL105_03635: peptide ABC transporter substrate-binding protein [K02035]
  JL105_08710: peptide ABC transporter substrate-binding protein [K02035]
  JL105_08730: ABC transporter permease [K02033]
  JL105_08725: ABC transporter permease [K02034]
  JL105_08720: ABC transporter ATP-binding protein [K02031]
  JL105_11365: YidC/Oxa1 family membrane protein insertase [K03217]
  JL105_10615: S8 family serine peptidase [K14645; EC 3.4.21.-]
  secE (JL105_09580): preprotein translocase subunit SecE [K03073]
  secG (JL105_06410): preprotein translocase subunit SecG [K03075]
  secY (JL105_09410): preprotein translocase subunit SecY [K03076]
  yajC (JL105_05930): preprotein translocase subunit YajC [K03210]
  secA (JL105_01750): preprotein translocase subunit SecA [K03070; EC 7.4.2.8]
  ftsY (JL105_05555): signal recognition particle-docking protein FtsY [K03110]
  ffh (JL105_05545): signal recognition particle protein [K03106; EC 3.6.5.4]
  JL105_06115: response regulator transcription factor [K07692]
  spo0A (JL105_04820): sporulation transcription factor Spo0A [K07699]
  JL105_07780: ABC transporter ATP-binding protein [K20485]
